# Sme2.5_00536.1_g00017.1 targets (part 1 of 6)

Organism: Solanum melongena
Source: PlantRegMap
Method: promoter scan with the factor's binding motif, no further support

Genes with the motif in their promoter (6704):
Sme2.5_00001.1_g00002.1, Sme2.5_00001.1_g00005.1, Sme2.5_00001.1_g00009.1, Sme2.5_00001.1_g00011.1, Sme2.5_00001.1_g00013.1, Sme2.5_00001.1_g00015.1, Sme2.5_00001.1_g00018.1, Sme2.5_00001.1_g00022.1, Sme2.5_00001.1_g00023.1, Sme2.5_00001.1_g00035.1, Sme2.5_00001.1_g00036.1, Sme2.5_00001.1_g00037.1, Sme2.5_00001.1_g00048.1, Sme2.5_00001.1_g00054.1, Sme2.5_00002.1_g00003.1, Sme2.5_00002.1_g00004.1, Sme2.5_00002.1_g00006.1, Sme2.5_00002.1_g00007.1, Sme2.5_00002.1_g00010.1, Sme2.5_00002.1_g00013.1, Sme2.5_00002.1_g00017.1, Sme2.5_00002.1_g00018.1, Sme2.5_00002.1_g00019.1, Sme2.5_00002.1_g00020.1, Sme2.5_00002.1_g00021.1,
Sme2.5_00002.1_g00027.1, Sme2.5_00002.1_g00037.1, Sme2.5_00002.1_g00039.1, Sme2.5_00002.1_g00044.1, Sme2.5_00002.1_g00046.1, Sme2.5_00003.1_g00004.1, Sme2.5_00003.1_g00020.1, Sme2.5_00003.1_g00021.1, Sme2.5_00003.1_g00022.1, Sme2.5_00003.1_g00024.1, Sme2.5_00003.1_g00028.1, Sme2.5_00003.1_g00029.1, Sme2.5_00003.1_g00032.1, Sme2.5_00003.1_g00036.1, Sme2.5_00003.1_g00037.1, Sme2.5_00003.1_g00042.1, Sme2.5_00003.1_g00043.1, Sme2.5_00003.1_g00046.1, Sme2.5_00003.1_g00050.1, Sme2.5_00003.1_g00060.1, Sme2.5_00004.1_g00011.1, Sme2.5_00004.1_g00021.1, Sme2.5_00004.1_g00026.1, Sme2.5_00004.1_g00028.1, Sme2.5_00004.1_g00031.1,
Sme2.5_00005.1_g00003.1, Sme2.5_00005.1_g00011.1, Sme2.5_00005.1_g00012.1, Sme2.5_00005.1_g00014.1, Sme2.5_00005.1_g00016.1, Sme2.5_00005.1_g00018.1, Sme2.5_00005.1_g00022.1, Sme2.5_00005.1_g00030.1, Sme2.5_00006.1_g00009.1, Sme2.5_00006.1_g00014.1, Sme2.5_00006.1_g00015.1, Sme2.5_00006.1_g00019.1, Sme2.5_00006.1_g00020.1, Sme2.5_00006.1_g00026.1, Sme2.5_00006.1_g00037.1, Sme2.5_00006.1_g00040.1, Sme2.5_00006.1_g00044.1, Sme2.5_00006.1_g00048.1, Sme2.5_00007.1_g00001.1, Sme2.5_00007.1_g00007.1, Sme2.5_00007.1_g00011.1, Sme2.5_00007.1_g00019.1, Sme2.5_00007.1_g00026.1, Sme2.5_00007.1_g00032.1, Sme2.5_00008.1_g00004.1,
Sme2.5_00008.1_g00007.1, Sme2.5_00008.1_g00010.1, Sme2.5_00008.1_g00015.1, Sme2.5_00008.1_g00025.1, Sme2.5_00008.1_g00028.1, Sme2.5_00008.1_g00030.1, Sme2.5_00008.1_g00031.1, Sme2.5_00008.1_g00035.1, Sme2.5_00008.1_g00046.1, Sme2.5_00009.1_g00006.1, Sme2.5_00009.1_g00013.1, Sme2.5_00009.1_g00015.1, Sme2.5_00009.1_g00016.1, Sme2.5_00009.1_g00017.1, Sme2.5_00009.1_g00032.1, Sme2.5_00009.1_g00036.1, Sme2.5_00009.1_g00037.1, Sme2.5_00009.1_g00042.1, Sme2.5_00009.1_g00044.1, Sme2.5_00010.1_g00007.1, Sme2.5_00010.1_g00014.1, Sme2.5_00010.1_g00019.1, Sme2.5_00010.1_g00022.1, Sme2.5_00010.1_g00025.1, Sme2.5_00010.1_g00026.1,
Sme2.5_00010.1_g00034.1, Sme2.5_00011.1_g00005.1, Sme2.5_00011.1_g00006.1, Sme2.5_00011.1_g00012.1, Sme2.5_00011.1_g00016.1, Sme2.5_00011.1_g00017.1, Sme2.5_00011.1_g00022.1, Sme2.5_00011.1_g00026.1, Sme2.5_00011.1_g00027.1, Sme2.5_00011.1_g00036.1, Sme2.5_00012.1_g00006.1, Sme2.5_00012.1_g00020.1, Sme2.5_00012.1_g00023.1, Sme2.5_00013.1_g00001.1, Sme2.5_00013.1_g00002.1, Sme2.5_00013.1_g00003.1, Sme2.5_00013.1_g00007.1, Sme2.5_00013.1_g00016.1, Sme2.5_00013.1_g00019.1, Sme2.5_00013.1_g00022.1, Sme2.5_00013.1_g00033.1, Sme2.5_00013.1_g00040.1, Sme2.5_00014.1_g00007.1, Sme2.5_00014.1_g00033.1, Sme2.5_00015.1_g00001.1,
Sme2.5_00015.1_g00017.1, Sme2.5_00015.1_g00020.1, Sme2.5_00015.1_g00022.1, Sme2.5_00015.1_g00024.1, Sme2.5_00015.1_g00028.1, Sme2.5_00016.1_g00001.1, Sme2.5_00016.1_g00005.1, Sme2.5_00016.1_g00011.1, Sme2.5_00016.1_g00020.1, Sme2.5_00016.1_g00026.1, Sme2.5_00016.1_g00027.1, Sme2.5_00017.1_g00002.1, Sme2.5_00017.1_g00004.1, Sme2.5_00017.1_g00008.1, Sme2.5_00017.1_g00009.1, Sme2.5_00017.1_g00022.1, Sme2.5_00017.1_g00032.1, Sme2.5_00017.1_g00033.1, Sme2.5_00017.1_g00036.1, Sme2.5_00017.1_g00039.1, Sme2.5_00017.1_g00047.1, Sme2.5_00017.1_g00048.1, Sme2.5_00018.1_g00013.1, Sme2.5_00018.1_g00016.1, Sme2.5_00018.1_g00025.1,
Sme2.5_00018.1_g00028.1, Sme2.5_00019.1_g00014.1, Sme2.5_00019.1_g00024.1, Sme2.5_00021.1_g00001.1, Sme2.5_00021.1_g00006.1, Sme2.5_00021.1_g00007.1, Sme2.5_00021.1_g00010.1, Sme2.5_00021.1_g00015.1, Sme2.5_00021.1_g00019.1, Sme2.5_00021.1_g00024.1, Sme2.5_00022.1_g00003.1, Sme2.5_00022.1_g00006.1, Sme2.5_00022.1_g00012.1, Sme2.5_00022.1_g00013.1, Sme2.5_00022.1_g00015.1, Sme2.5_00022.1_g00018.1, Sme2.5_00022.1_g00020.1, Sme2.5_00022.1_g00023.1, Sme2.5_00023.1_g00022.1, Sme2.5_00023.1_g00024.1, Sme2.5_00023.1_g00025.1, Sme2.5_00024.1_g00006.1, Sme2.5_00024.1_g00013.1, Sme2.5_00024.1_g00017.1, Sme2.5_00024.1_g00020.1,
Sme2.5_00024.1_g00027.1, Sme2.5_00024.1_g00028.1, Sme2.5_00025.1_g00002.1, Sme2.5_00025.1_g00007.1, Sme2.5_00025.1_g00012.1, Sme2.5_00025.1_g00017.1, Sme2.5_00025.1_g00018.1, Sme2.5_00025.1_g00023.1, Sme2.5_00025.1_g00027.1, Sme2.5_00026.1_g00008.1, Sme2.5_00026.1_g00010.1, Sme2.5_00026.1_g00016.1, Sme2.5_00026.1_g00021.1, Sme2.5_00026.1_g00023.1, Sme2.5_00026.1_g00024.1, Sme2.5_00027.1_g00018.1, Sme2.5_00027.1_g00031.1, Sme2.5_00028.1_g00010.1, Sme2.5_00028.1_g00019.1, Sme2.5_00029.1_g00002.1, Sme2.5_00029.1_g00008.1, Sme2.5_00029.1_g00020.1, Sme2.5_00029.1_g00023.1, Sme2.5_00029.1_g00026.1, Sme2.5_00029.1_g00027.1,
Sme2.5_00029.1_g00030.1, Sme2.5_00030.1_g00001.1, Sme2.5_00030.1_g00002.1, Sme2.5_00030.1_g00014.1, Sme2.5_00031.1_g00003.1, Sme2.5_00031.1_g00009.1, Sme2.5_00031.1_g00013.1, Sme2.5_00031.1_g00018.1, Sme2.5_00033.1_g00001.1, Sme2.5_00033.1_g00014.1, Sme2.5_00033.1_g00016.1, Sme2.5_00033.1_g00017.1, Sme2.5_00033.1_g00019.1, Sme2.5_00033.1_g00021.1, Sme2.5_00034.1_g00004.1, Sme2.5_00034.1_g00006.1, Sme2.5_00034.1_g00009.1, Sme2.5_00034.1_g00010.1, Sme2.5_00034.1_g00020.1, Sme2.5_00034.1_g00022.1, Sme2.5_00035.1_g00002.1, Sme2.5_00035.1_g00022.1, Sme2.5_00036.1_g00002.1, Sme2.5_00036.1_g00010.1, Sme2.5_00036.1_g00019.1,
Sme2.5_00036.1_g00025.1, Sme2.5_00036.1_g00030.1, Sme2.5_00037.1_g00004.1, Sme2.5_00037.1_g00005.1, Sme2.5_00037.1_g00016.1, Sme2.5_00037.1_g00018.1, Sme2.5_00037.1_g00019.1, Sme2.5_00037.1_g00029.1, Sme2.5_00038.1_g00004.1, Sme2.5_00038.1_g00006.1, Sme2.5_00038.1_g00013.1, Sme2.5_00038.1_g00016.1, Sme2.5_00038.1_g00021.1, Sme2.5_00039.1_g00009.1, Sme2.5_00039.1_g00013.1, Sme2.5_00039.1_g00023.1, Sme2.5_00041.1_g00001.1, Sme2.5_00041.1_g00011.1, Sme2.5_00041.1_g00013.1, Sme2.5_00041.1_g00016.1, Sme2.5_00041.1_g00018.1, Sme2.5_00041.1_g00019.1, Sme2.5_00041.1_g00026.1, Sme2.5_00042.1_g00002.1, Sme2.5_00042.1_g00024.1,
Sme2.5_00043.1_g00007.1, Sme2.5_00043.1_g00010.1, Sme2.5_00043.1_g00013.1, Sme2.5_00043.1_g00014.1, Sme2.5_00043.1_g00019.1, Sme2.5_00044.1_g00007.1, Sme2.5_00044.1_g00009.1, Sme2.5_00044.1_g00024.1, Sme2.5_00044.1_g00027.1, Sme2.5_00044.1_g00031.1, Sme2.5_00045.1_g00007.1, Sme2.5_00045.1_g00016.1, Sme2.5_00045.1_g00021.1, Sme2.5_00046.1_g00016.1, Sme2.5_00046.1_g00021.1, Sme2.5_00046.1_g00025.1, Sme2.5_00047.1_g00016.1, Sme2.5_00047.1_g00017.1, Sme2.5_00047.1_g00018.1, Sme2.5_00047.1_g00024.1, Sme2.5_00047.1_g00025.1, Sme2.5_00048.1_g00005.1, Sme2.5_00048.1_g00010.1, Sme2.5_00048.1_g00012.1, Sme2.5_00048.1_g00014.1,
Sme2.5_00048.1_g00030.1, Sme2.5_00049.1_g00010.1, Sme2.5_00049.1_g00022.1, Sme2.5_00049.1_g00023.1, Sme2.5_00049.1_g00027.1, Sme2.5_00049.1_g00028.1, Sme2.5_00050.1_g00017.1, Sme2.5_00051.1_g00003.1, Sme2.5_00051.1_g00019.1, Sme2.5_00052.1_g00011.1, Sme2.5_00053.1_g00031.1, Sme2.5_00054.1_g00006.1, Sme2.5_00054.1_g00015.1, Sme2.5_00056.1_g00024.1, Sme2.5_00057.1_g00004.1, Sme2.5_00057.1_g00012.1, Sme2.5_00057.1_g00016.1, Sme2.5_00057.1_g00018.1, Sme2.5_00057.1_g00025.1, Sme2.5_00057.1_g00034.1, Sme2.5_00058.1_g00004.1, Sme2.5_00058.1_g00011.1, Sme2.5_00058.1_g00013.1, Sme2.5_00058.1_g00018.1, Sme2.5_00059.1_g00010.1,
Sme2.5_00059.1_g00014.1, Sme2.5_00059.1_g00018.1, Sme2.5_00059.1_g00019.1, Sme2.5_00060.1_g00014.1, Sme2.5_00061.1_g00006.1, Sme2.5_00061.1_g00007.1, Sme2.5_00061.1_g00015.1, Sme2.5_00062.1_g00006.1, Sme2.5_00062.1_g00017.1, Sme2.5_00063.1_g00004.1, Sme2.5_00063.1_g00005.1, Sme2.5_00063.1_g00012.1, Sme2.5_00064.1_g00006.1, Sme2.5_00064.1_g00011.1, Sme2.5_00064.1_g00020.1, Sme2.5_00064.1_g00022.1, Sme2.5_00064.1_g00024.1, Sme2.5_00064.1_g00025.1, Sme2.5_00064.1_g00029.1, Sme2.5_00065.1_g00002.1, Sme2.5_00065.1_g00006.1, Sme2.5_00065.1_g00015.1, Sme2.5_00065.1_g00019.1, Sme2.5_00066.1_g00030.1, Sme2.5_00066.1_g00034.1,
Sme2.5_00066.1_g00036.1, Sme2.5_00067.1_g00001.1, Sme2.5_00067.1_g00005.1, Sme2.5_00068.1_g00008.1, Sme2.5_00068.1_g00012.1, Sme2.5_00068.1_g00014.1, Sme2.5_00068.1_g00031.1, Sme2.5_00070.1_g00004.1, Sme2.5_00070.1_g00013.1, Sme2.5_00071.1_g00007.1, Sme2.5_00072.1_g00011.1, Sme2.5_00072.1_g00020.1, Sme2.5_00073.1_g00016.1, Sme2.5_00074.1_g00005.1, Sme2.5_00074.1_g00011.1, Sme2.5_00074.1_g00012.1, Sme2.5_00075.1_g00020.1, Sme2.5_00075.1_g00021.1, Sme2.5_00075.1_g00022.1, Sme2.5_00075.1_g00025.1, Sme2.5_00076.1_g00002.1, Sme2.5_00076.1_g00004.1, Sme2.5_00076.1_g00008.1, Sme2.5_00076.1_g00010.1, Sme2.5_00076.1_g00016.1,
Sme2.5_00077.1_g00004.1, Sme2.5_00077.1_g00006.1, Sme2.5_00077.1_g00011.1, Sme2.5_00077.1_g00015.1, Sme2.5_00077.1_g00022.1, Sme2.5_00078.1_g00011.1, Sme2.5_00078.1_g00015.1, Sme2.5_00079.1_g00004.1, Sme2.5_00079.1_g00012.1, Sme2.5_00079.1_g00013.1, Sme2.5_00079.1_g00021.1, Sme2.5_00080.1_g00011.1, Sme2.5_00081.1_g00001.1, Sme2.5_00081.1_g00013.1, Sme2.5_00081.1_g00016.1, Sme2.5_00081.1_g00022.1, Sme2.5_00081.1_g00023.1, Sme2.5_00081.1_g00027.1, Sme2.5_00082.1_g00018.1, Sme2.5_00082.1_g00022.1, Sme2.5_00082.1_g00023.1, Sme2.5_00083.1_g00004.1, Sme2.5_00083.1_g00009.1, Sme2.5_00083.1_g00013.1, Sme2.5_00083.1_g00014.1,
Sme2.5_00085.1_g00007.1, Sme2.5_00085.1_g00008.1, Sme2.5_00085.1_g00014.1, Sme2.5_00085.1_g00019.1, Sme2.5_00085.1_g00038.1, Sme2.5_00085.1_g00042.1, Sme2.5_00085.1_g00043.1, Sme2.5_00086.1_g00011.1, Sme2.5_00086.1_g00013.1, Sme2.5_00086.1_g00014.1, Sme2.5_00086.1_g00015.1, Sme2.5_00086.1_g00016.1, Sme2.5_00087.1_g00005.1, Sme2.5_00087.1_g00027.1, Sme2.5_00087.1_g00028.1, Sme2.5_00088.1_g00019.1, Sme2.5_00088.1_g00020.1, Sme2.5_00088.1_g00021.1, Sme2.5_00088.1_g00022.1, Sme2.5_00089.1_g00005.1, Sme2.5_00089.1_g00015.1, Sme2.5_00090.1_g00004.1, Sme2.5_00090.1_g00012.1, Sme2.5_00090.1_g00014.1, Sme2.5_00091.1_g00018.1,
Sme2.5_00093.1_g00008.1, Sme2.5_00094.1_g00006.1, Sme2.5_00094.1_g00010.1, Sme2.5_00094.1_g00015.1, Sme2.5_00094.1_g00017.1, Sme2.5_00094.1_g00023.1, Sme2.5_00094.1_g00024.1, Sme2.5_00095.1_g00005.1, Sme2.5_00095.1_g00006.1, Sme2.5_00095.1_g00007.1, Sme2.5_00095.1_g00009.1, Sme2.5_00095.1_g00010.1, Sme2.5_00095.1_g00012.1, Sme2.5_00096.1_g00005.1, Sme2.5_00096.1_g00006.1, Sme2.5_00097.1_g00007.1, Sme2.5_00097.1_g00010.1, Sme2.5_00097.1_g00017.1, Sme2.5_00097.1_g00020.1, Sme2.5_00097.1_g00023.1, Sme2.5_00098.1_g00011.1, Sme2.5_00098.1_g00019.1, Sme2.5_00098.1_g00021.1, Sme2.5_00099.1_g00009.1, Sme2.5_00099.1_g00011.1,
Sme2.5_00099.1_g00020.1, Sme2.5_00099.1_g00022.1, Sme2.5_00099.1_g00023.1, Sme2.5_00100.1_g00008.1, Sme2.5_00100.1_g00012.1, Sme2.5_00100.1_g00021.1, Sme2.5_00100.1_g00023.1, Sme2.5_00102.1_g00013.1, Sme2.5_00103.1_g00002.1, Sme2.5_00104.1_g00015.1, Sme2.5_00104.1_g00016.1, Sme2.5_00104.1_g00017.1, Sme2.5_00105.1_g00012.1, Sme2.5_00105.1_g00014.1, Sme2.5_00106.1_g00012.1, Sme2.5_00106.1_g00015.1, Sme2.5_00107.1_g00006.1, Sme2.5_00107.1_g00011.1, Sme2.5_00107.1_g00018.1, Sme2.5_00108.1_g00003.1, Sme2.5_00108.1_g00008.1, Sme2.5_00110.1_g00003.1, Sme2.5_00110.1_g00004.1, Sme2.5_00110.1_g00012.1, Sme2.5_00110.1_g00019.1,
Sme2.5_00111.1_g00006.1, Sme2.5_00112.1_g00011.1, Sme2.5_00112.1_g00024.1, Sme2.5_00112.1_g00037.1, Sme2.5_00113.1_g00021.1, Sme2.5_00114.1_g00001.1, Sme2.5_00114.1_g00007.1, Sme2.5_00114.1_g00021.1, Sme2.5_00114.1_g00022.1, Sme2.5_00115.1_g00002.1, Sme2.5_00115.1_g00012.1, Sme2.5_00115.1_g00021.1, Sme2.5_00116.1_g00010.1, Sme2.5_00116.1_g00014.1, Sme2.5_00116.1_g00019.1, Sme2.5_00116.1_g00020.1, Sme2.5_00117.1_g00002.1, Sme2.5_00117.1_g00013.1, Sme2.5_00117.1_g00014.1, Sme2.5_00118.1_g00005.1, Sme2.5_00118.1_g00014.1, Sme2.5_00118.1_g00039.1, Sme2.5_00120.1_g00013.1, Sme2.5_00121.1_g00012.1, Sme2.5_00122.1_g00013.1,
Sme2.5_00123.1_g00001.1, Sme2.5_00123.1_g00011.1, Sme2.5_00123.1_g00013.1, Sme2.5_00124.1_g00018.1, Sme2.5_00125.1_g00005.1, Sme2.5_00125.1_g00007.1, Sme2.5_00125.1_g00008.1, Sme2.5_00125.1_g00016.1, Sme2.5_00126.1_g00015.1, Sme2.5_00127.1_g00009.1, Sme2.5_00127.1_g00022.1, Sme2.5_00127.1_g00023.1, Sme2.5_00127.1_g00024.1, Sme2.5_00128.1_g00012.1, Sme2.5_00128.1_g00020.1, Sme2.5_00128.1_g00021.1, Sme2.5_00129.1_g00002.1, Sme2.5_00130.1_g00006.1, Sme2.5_00130.1_g00016.1, Sme2.5_00130.1_g00023.1, Sme2.5_00131.1_g00001.1, Sme2.5_00131.1_g00010.1, Sme2.5_00133.1_g00012.1, Sme2.5_00133.1_g00013.1, Sme2.5_00134.1_g00016.1,
Sme2.5_00135.1_g00007.1, Sme2.5_00135.1_g00014.1, Sme2.5_00136.1_g00012.1, Sme2.5_00136.1_g00018.1, Sme2.5_00136.1_g00021.1, Sme2.5_00137.1_g00010.1, Sme2.5_00137.1_g00015.1, Sme2.5_00138.1_g00002.1, Sme2.5_00138.1_g00011.1, Sme2.5_00139.1_g00005.1, Sme2.5_00140.1_g00008.1, Sme2.5_00141.1_g00006.1, Sme2.5_00141.1_g00007.1, Sme2.5_00141.1_g00020.1, Sme2.5_00142.1_g00003.1, Sme2.5_00142.1_g00004.1, Sme2.5_00142.1_g00008.1, Sme2.5_00142.1_g00009.1, Sme2.5_00142.1_g00011.1, Sme2.5_00142.1_g00012.1, Sme2.5_00144.1_g00004.1, Sme2.5_00145.1_g00005.1, Sme2.5_00145.1_g00006.1, Sme2.5_00145.1_g00007.1, Sme2.5_00146.1_g00014.1,
Sme2.5_00146.1_g00017.1, Sme2.5_00146.1_g00020.1, Sme2.5_00146.1_g00021.1, Sme2.5_00146.1_g00023.1, Sme2.5_00147.1_g00019.1, Sme2.5_00151.1_g00003.1, Sme2.5_00151.1_g00009.1, Sme2.5_00151.1_g00010.1, Sme2.5_00151.1_g00013.1, Sme2.5_00151.1_g00019.1, Sme2.5_00153.1_g00007.1, Sme2.5_00155.1_g00001.1, Sme2.5_00155.1_g00003.1, Sme2.5_00155.1_g00006.1, Sme2.5_00155.1_g00012.1, Sme2.5_00155.1_g00014.1, Sme2.5_00155.1_g00016.1, Sme2.5_00155.1_g00019.1, Sme2.5_00156.1_g00008.1, Sme2.5_00156.1_g00023.1, Sme2.5_00157.1_g00012.1, Sme2.5_00157.1_g00016.1, Sme2.5_00157.1_g00018.1, Sme2.5_00158.1_g00004.1, Sme2.5_00158.1_g00006.1,
Sme2.5_00158.1_g00011.1, Sme2.5_00158.1_g00014.1, Sme2.5_00159.1_g00003.1, Sme2.5_00159.1_g00007.1, Sme2.5_00159.1_g00010.1, Sme2.5_00160.1_g00015.1, Sme2.5_00161.1_g00001.1, Sme2.5_00161.1_g00005.1, Sme2.5_00161.1_g00011.1, Sme2.5_00161.1_g00018.1, Sme2.5_00161.1_g00021.1, Sme2.5_00161.1_g00022.1, Sme2.5_00161.1_g00027.1, Sme2.5_00162.1_g00009.1, Sme2.5_00162.1_g00012.1, Sme2.5_00162.1_g00014.1, Sme2.5_00163.1_g00003.1, Sme2.5_00163.1_g00005.1, Sme2.5_00163.1_g00006.1, Sme2.5_00163.1_g00013.1, Sme2.5_00163.1_g00014.1, Sme2.5_00164.1_g00002.1, Sme2.5_00164.1_g00009.1, Sme2.5_00165.1_g00010.1, Sme2.5_00165.1_g00011.1,
Sme2.5_00165.1_g00015.1, Sme2.5_00165.1_g00017.1, Sme2.5_00166.1_g00003.1, Sme2.5_00166.1_g00006.1, Sme2.5_00166.1_g00013.1, Sme2.5_00166.1_g00016.1, Sme2.5_00166.1_g00021.1, Sme2.5_00167.1_g00005.1, Sme2.5_00168.1_g00015.1, Sme2.5_00169.1_g00014.1, Sme2.5_00171.1_g00003.1, Sme2.5_00171.1_g00004.1, Sme2.5_00171.1_g00009.1, Sme2.5_00171.1_g00010.1, Sme2.5_00172.1_g00006.1, Sme2.5_00172.1_g00014.1, Sme2.5_00172.1_g00022.1, Sme2.5_00172.1_g00027.1, Sme2.5_00173.1_g00001.1, Sme2.5_00173.1_g00006.1, Sme2.5_00173.1_g00008.1, Sme2.5_00173.1_g00009.1, Sme2.5_00174.1_g00014.1, Sme2.5_00174.1_g00015.1, Sme2.5_00175.1_g00001.1,
Sme2.5_00175.1_g00003.1, Sme2.5_00175.1_g00005.1, Sme2.5_00175.1_g00007.1, Sme2.5_00175.1_g00013.1, Sme2.5_00175.1_g00021.1, Sme2.5_00175.1_g00022.1, Sme2.5_00176.1_g00008.1, Sme2.5_00176.1_g00010.1, Sme2.5_00176.1_g00014.1, Sme2.5_00179.1_g00002.1, Sme2.5_00179.1_g00012.1, Sme2.5_00179.1_g00027.1, Sme2.5_00181.1_g00001.1, Sme2.5_00181.1_g00014.1, Sme2.5_00182.1_g00005.1, Sme2.5_00182.1_g00009.1, Sme2.5_00182.1_g00024.1, Sme2.5_00182.1_g00030.1, Sme2.5_00182.1_g00035.1, Sme2.5_00183.1_g00010.1, Sme2.5_00183.1_g00013.1, Sme2.5_00183.1_g00014.1, Sme2.5_00183.1_g00016.1, Sme2.5_00183.1_g00018.1, Sme2.5_00185.1_g00012.1,
Sme2.5_00185.1_g00013.1, Sme2.5_00186.1_g00001.1, Sme2.5_00186.1_g00015.1, Sme2.5_00187.1_g00021.1, Sme2.5_00187.1_g00022.1, Sme2.5_00187.1_g00024.1, Sme2.5_00188.1_g00004.1, Sme2.5_00188.1_g00009.1, Sme2.5_00188.1_g00011.1, Sme2.5_00188.1_g00016.1, Sme2.5_00188.1_g00024.1, Sme2.5_00190.1_g00010.1, Sme2.5_00191.1_g00004.1, Sme2.5_00191.1_g00013.1, Sme2.5_00191.1_g00016.1, Sme2.5_00192.1_g00001.1, Sme2.5_00192.1_g00002.1, Sme2.5_00193.1_g00005.1, Sme2.5_00193.1_g00007.1, Sme2.5_00193.1_g00020.1, Sme2.5_00194.1_g00004.1, Sme2.5_00195.1_g00005.1, Sme2.5_00195.1_g00011.1, Sme2.5_00196.1_g00008.1, Sme2.5_00196.1_g00014.1,
Sme2.5_00196.1_g00019.1, Sme2.5_00197.1_g00002.1, Sme2.5_00197.1_g00003.1, Sme2.5_00197.1_g00006.1, Sme2.5_00197.1_g00010.1, Sme2.5_00197.1_g00012.1, Sme2.5_00197.1_g00016.1, Sme2.5_00198.1_g00020.1, Sme2.5_00200.1_g00004.1, Sme2.5_00201.1_g00004.1, Sme2.5_00201.1_g00005.1, Sme2.5_00201.1_g00015.1, Sme2.5_00201.1_g00016.1, Sme2.5_00203.1_g00011.1, Sme2.5_00203.1_g00012.1, Sme2.5_00204.1_g00007.1, Sme2.5_00204.1_g00011.1, Sme2.5_00205.1_g00010.1, Sme2.5_00207.1_g00005.1, Sme2.5_00208.1_g00011.1, Sme2.5_00209.1_g00001.1, Sme2.5_00209.1_g00006.1, Sme2.5_00209.1_g00007.1, Sme2.5_00209.1_g00011.1, Sme2.5_00209.1_g00012.1,
Sme2.5_00209.1_g00014.1, Sme2.5_00209.1_g00016.1, Sme2.5_00209.1_g00018.1, Sme2.5_00211.1_g00005.1, Sme2.5_00211.1_g00011.1, Sme2.5_00211.1_g00013.1, Sme2.5_00211.1_g00016.1, Sme2.5_00212.1_g00002.1, Sme2.5_00213.1_g00009.1, Sme2.5_00213.1_g00013.1, Sme2.5_00216.1_g00006.1, Sme2.5_00216.1_g00008.1, Sme2.5_00216.1_g00013.1, Sme2.5_00216.1_g00015.1, Sme2.5_00216.1_g00021.1, Sme2.5_00216.1_g00025.1, Sme2.5_00216.1_g00026.1, Sme2.5_00218.1_g00001.1, Sme2.5_00218.1_g00011.1, Sme2.5_00220.1_g00009.1, Sme2.5_00222.1_g00009.1, Sme2.5_00222.1_g00011.1, Sme2.5_00222.1_g00023.1, Sme2.5_00225.1_g00010.1, Sme2.5_00225.1_g00018.1,
Sme2.5_00225.1_g00021.1, Sme2.5_00225.1_g00036.1, Sme2.5_00225.1_g00038.1, Sme2.5_00226.1_g00016.1, Sme2.5_00226.1_g00029.1, Sme2.5_00226.1_g00033.1, Sme2.5_00227.1_g00003.1, Sme2.5_00228.1_g00004.1, Sme2.5_00230.1_g00014.1, Sme2.5_00230.1_g00016.1, Sme2.5_00230.1_g00018.1, Sme2.5_00231.1_g00004.1, Sme2.5_00231.1_g00011.1, Sme2.5_00232.1_g00005.1, Sme2.5_00232.1_g00006.1, Sme2.5_00232.1_g00015.1, Sme2.5_00233.1_g00002.1, Sme2.5_00234.1_g00005.1, Sme2.5_00234.1_g00008.1, Sme2.5_00234.1_g00009.1, Sme2.5_00234.1_g00010.1, Sme2.5_00234.1_g00016.1, Sme2.5_00235.1_g00003.1, Sme2.5_00236.1_g00012.1, Sme2.5_00236.1_g00016.1,
Sme2.5_00236.1_g00018.1, Sme2.5_00237.1_g00008.1, Sme2.5_00237.1_g00009.1, Sme2.5_00238.1_g00001.1, Sme2.5_00238.1_g00012.1, Sme2.5_00238.1_g00013.1, Sme2.5_00239.1_g00003.1, Sme2.5_00239.1_g00012.1, Sme2.5_00242.1_g00003.1, Sme2.5_00243.1_g00003.1, Sme2.5_00243.1_g00018.1, Sme2.5_00247.1_g00011.1, Sme2.5_00247.1_g00023.1, Sme2.5_00248.1_g00015.1, Sme2.5_00248.1_g00021.1, Sme2.5_00250.1_g00006.1, Sme2.5_00250.1_g00018.1, Sme2.5_00252.1_g00008.1, Sme2.5_00254.1_g00010.1, Sme2.5_00254.1_g00019.1, Sme2.5_00256.1_g00009.1, Sme2.5_00257.1_g00014.1, Sme2.5_00258.1_g00012.1, Sme2.5_00258.1_g00013.1, Sme2.5_00258.1_g00017.1,
Sme2.5_00261.1_g00013.1, Sme2.5_00262.1_g00015.1, Sme2.5_00263.1_g00003.1, Sme2.5_00264.1_g00003.1, Sme2.5_00264.1_g00005.1, Sme2.5_00264.1_g00014.1, Sme2.5_00264.1_g00022.1, Sme2.5_00264.1_g00024.1, Sme2.5_00265.1_g00012.1, Sme2.5_00266.1_g00007.1, Sme2.5_00268.1_g00004.1, Sme2.5_00268.1_g00008.1, Sme2.5_00269.1_g00003.1, Sme2.5_00272.1_g00006.1, Sme2.5_00273.1_g00007.1, Sme2.5_00273.1_g00012.1, Sme2.5_00275.1_g00001.1, Sme2.5_00275.1_g00003.1, Sme2.5_00275.1_g00007.1, Sme2.5_00276.1_g00001.1, Sme2.5_00276.1_g00012.1, Sme2.5_00281.1_g00005.1, Sme2.5_00281.1_g00006.1, Sme2.5_00282.1_g00016.1, Sme2.5_00283.1_g00002.1,
Sme2.5_00283.1_g00003.1, Sme2.5_00283.1_g00010.1, Sme2.5_00283.1_g00011.1, Sme2.5_00283.1_g00013.1, Sme2.5_00284.1_g00003.1, Sme2.5_00284.1_g00005.1, Sme2.5_00284.1_g00007.1, Sme2.5_00284.1_g00008.1, Sme2.5_00284.1_g00012.1, Sme2.5_00284.1_g00014.1, Sme2.5_00286.1_g00010.1, Sme2.5_00286.1_g00029.1, Sme2.5_00287.1_g00001.1, Sme2.5_00287.1_g00005.1, Sme2.5_00287.1_g00010.1, Sme2.5_00288.1_g00002.1, Sme2.5_00288.1_g00010.1, Sme2.5_00289.1_g00019.1, Sme2.5_00290.1_g00010.1, Sme2.5_00291.1_g00018.1, Sme2.5_00292.1_g00003.1, Sme2.5_00292.1_g00008.1, Sme2.5_00293.1_g00012.1, Sme2.5_00294.1_g00006.1, Sme2.5_00295.1_g00017.1,
Sme2.5_00297.1_g00005.1, Sme2.5_00297.1_g00006.1, Sme2.5_00297.1_g00007.1, Sme2.5_00297.1_g00008.1, Sme2.5_00297.1_g00012.1, Sme2.5_00297.1_g00019.1, Sme2.5_00298.1_g00006.1, Sme2.5_00298.1_g00013.1, Sme2.5_00298.1_g00015.1, Sme2.5_00298.1_g00016.1, Sme2.5_00298.1_g00017.1, Sme2.5_00299.1_g00008.1, Sme2.5_00299.1_g00012.1, Sme2.5_00299.1_g00014.1, Sme2.5_00300.1_g00014.1, Sme2.5_00302.1_g00005.1, Sme2.5_00303.1_g00017.1, Sme2.5_00304.1_g00016.1, Sme2.5_00304.1_g00017.1, Sme2.5_00305.1_g00001.1, Sme2.5_00306.1_g00010.1, Sme2.5_00307.1_g00013.1, Sme2.5_00308.1_g00009.1, Sme2.5_00309.1_g00007.1, Sme2.5_00310.1_g00012.1,
Sme2.5_00311.1_g00001.1, Sme2.5_00312.1_g00002.1, Sme2.5_00315.1_g00004.1, Sme2.5_00317.1_g00016.1, Sme2.5_00317.1_g00017.1, Sme2.5_00319.1_g00001.1, Sme2.5_00319.1_g00002.1, Sme2.5_00319.1_g00003.1, Sme2.5_00319.1_g00004.1, Sme2.5_00319.1_g00006.1, Sme2.5_00319.1_g00007.1, Sme2.5_00319.1_g00014.1, Sme2.5_00319.1_g00018.1, Sme2.5_00320.1_g00012.1, Sme2.5_00320.1_g00014.1, Sme2.5_00321.1_g00005.1, Sme2.5_00321.1_g00006.1, Sme2.5_00323.1_g00007.1, Sme2.5_00323.1_g00012.1, Sme2.5_00324.1_g00009.1, Sme2.5_00324.1_g00010.1, Sme2.5_00324.1_g00014.1, Sme2.5_00325.1_g00003.1, Sme2.5_00325.1_g00010.1, Sme2.5_00325.1_g00011.1,
Sme2.5_00325.1_g00018.1, Sme2.5_00326.1_g00004.1, Sme2.5_00326.1_g00010.1, Sme2.5_00326.1_g00013.1, Sme2.5_00327.1_g00009.1, Sme2.5_00328.1_g00012.1, Sme2.5_00328.1_g00025.1, Sme2.5_00328.1_g00033.1, Sme2.5_00329.1_g00011.1, Sme2.5_00331.1_g00014.1, Sme2.5_00332.1_g00003.1, Sme2.5_00332.1_g00005.1, Sme2.5_00332.1_g00008.1, Sme2.5_00332.1_g00009.1, Sme2.5_00332.1_g00012.1, Sme2.5_00332.1_g00015.1, Sme2.5_00332.1_g00016.1, Sme2.5_00332.1_g00017.1, Sme2.5_00335.1_g00003.1, Sme2.5_00335.1_g00006.1, Sme2.5_00336.1_g00006.1, Sme2.5_00337.1_g00010.1, Sme2.5_00337.1_g00022.1, Sme2.5_00338.1_g00001.1, Sme2.5_00338.1_g00002.1,
Sme2.5_00339.1_g00005.1, Sme2.5_00339.1_g00007.1, Sme2.5_00341.1_g00007.1, Sme2.5_00341.1_g00013.1, Sme2.5_00341.1_g00014.1, Sme2.5_00341.1_g00020.1, Sme2.5_00342.1_g00011.1, Sme2.5_00342.1_g00012.1, Sme2.5_00343.1_g00001.1, Sme2.5_00344.1_g00008.1, Sme2.5_00344.1_g00009.1, Sme2.5_00344.1_g00012.1, Sme2.5_00345.1_g00001.1, Sme2.5_00345.1_g00004.1, Sme2.5_00345.1_g00006.1, Sme2.5_00345.1_g00008.1, Sme2.5_00345.1_g00010.1, Sme2.5_00345.1_g00028.1, Sme2.5_00347.1_g00005.1, Sme2.5_00347.1_g00007.1, Sme2.5_00347.1_g00008.1, Sme2.5_00348.1_g00014.1, Sme2.5_00348.1_g00016.1, Sme2.5_00351.1_g00014.1, Sme2.5_00351.1_g00021.1,
Sme2.5_00351.1_g00023.1, Sme2.5_00352.1_g00013.1, Sme2.5_00354.1_g00012.1, Sme2.5_00357.1_g00002.1, Sme2.5_00357.1_g00013.1, Sme2.5_00357.1_g00014.1, Sme2.5_00360.1_g00006.1, Sme2.5_00361.1_g00003.1, Sme2.5_00361.1_g00009.1, Sme2.5_00361.1_g00011.1, Sme2.5_00361.1_g00014.1, Sme2.5_00362.1_g00008.1, Sme2.5_00363.1_g00006.1, Sme2.5_00364.1_g00005.1, Sme2.5_00365.1_g00011.1, Sme2.5_00365.1_g00012.1, Sme2.5_00367.1_g00004.1, Sme2.5_00367.1_g00008.1, Sme2.5_00368.1_g00002.1, Sme2.5_00368.1_g00004.1, Sme2.5_00368.1_g00005.1, Sme2.5_00368.1_g00006.1, Sme2.5_00370.1_g00010.1, Sme2.5_00370.1_g00017.1, Sme2.5_00371.1_g00005.1,
Sme2.5_00371.1_g00008.1, Sme2.5_00372.1_g00001.1, Sme2.5_00372.1_g00006.1, Sme2.5_00372.1_g00009.1, Sme2.5_00374.1_g00006.1, Sme2.5_00374.1_g00014.1, Sme2.5_00374.1_g00015.1, Sme2.5_00376.1_g00008.1, Sme2.5_00377.1_g00009.1, Sme2.5_00377.1_g00014.1, Sme2.5_00378.1_g00002.1, Sme2.5_00378.1_g00003.1, Sme2.5_00378.1_g00008.1, Sme2.5_00378.1_g00009.1, Sme2.5_00378.1_g00016.1, Sme2.5_00378.1_g00020.1, Sme2.5_00379.1_g00001.1, Sme2.5_00379.1_g00007.1, Sme2.5_00381.1_g00009.1, Sme2.5_00386.1_g00007.1, Sme2.5_00386.1_g00008.1, Sme2.5_00387.1_g00013.1, Sme2.5_00388.1_g00006.1, Sme2.5_00388.1_g00009.1, Sme2.5_00388.1_g00015.1,
Sme2.5_00391.1_g00002.1, Sme2.5_00391.1_g00007.1, Sme2.5_00391.1_g00010.1, Sme2.5_00391.1_g00013.1, Sme2.5_00392.1_g00020.1, Sme2.5_00393.1_g00005.1, Sme2.5_00394.1_g00005.1, Sme2.5_00394.1_g00017.1, Sme2.5_00395.1_g00013.1, Sme2.5_00395.1_g00014.1, Sme2.5_00396.1_g00026.1, Sme2.5_00397.1_g00001.1, Sme2.5_00398.1_g00021.1, Sme2.5_00398.1_g00025.1, Sme2.5_00398.1_g00027.1, Sme2.5_00398.1_g00034.1, Sme2.5_00400.1_g00001.1, Sme2.5_00401.1_g00002.1, Sme2.5_00401.1_g00015.1, Sme2.5_00401.1_g00016.1, Sme2.5_00402.1_g00006.1, Sme2.5_00404.1_g00008.1, Sme2.5_00405.1_g00018.1, Sme2.5_00406.1_g00013.1, Sme2.5_00406.1_g00014.1,
Sme2.5_00406.1_g00019.1, Sme2.5_00407.1_g00004.1, Sme2.5_00407.1_g00008.1, Sme2.5_00407.1_g00013.1, Sme2.5_00407.1_g00019.1, Sme2.5_00407.1_g00023.1, Sme2.5_00409.1_g00007.1, Sme2.5_00410.1_g00003.1, Sme2.5_00410.1_g00007.1, Sme2.5_00411.1_g00007.1, Sme2.5_00412.1_g00006.1, Sme2.5_00412.1_g00008.1, Sme2.5_00414.1_g00001.1, Sme2.5_00414.1_g00009.1, Sme2.5_00414.1_g00010.1, Sme2.5_00414.1_g00011.1, Sme2.5_00415.1_g00012.1, Sme2.5_00417.1_g00007.1, Sme2.5_00417.1_g00017.1, Sme2.5_00417.1_g00018.1, Sme2.5_00417.1_g00021.1, Sme2.5_00418.1_g00005.1, Sme2.5_00418.1_g00008.1, Sme2.5_00419.1_g00004.1, Sme2.5_00420.1_g00011.1,
Sme2.5_00420.1_g00014.1, Sme2.5_00420.1_g00015.1, Sme2.5_00420.1_g00016.1, Sme2.5_00421.1_g00010.1, Sme2.5_00421.1_g00012.1, Sme2.5_00421.1_g00013.1, Sme2.5_00421.1_g00016.1, Sme2.5_00422.1_g00027.1, Sme2.5_00423.1_g00004.1, Sme2.5_00423.1_g00011.1, Sme2.5_00423.1_g00012.1, Sme2.5_00423.1_g00016.1, Sme2.5_00423.1_g00022.1, Sme2.5_00424.1_g00004.1, Sme2.5_00428.1_g00012.1, Sme2.5_00431.1_g00006.1, Sme2.5_00431.1_g00009.1, Sme2.5_00431.1_g00010.1, Sme2.5_00431.1_g00013.1, Sme2.5_00432.1_g00004.1, Sme2.5_00432.1_g00010.1, Sme2.5_00433.1_g00006.1, Sme2.5_00433.1_g00008.1, Sme2.5_00434.1_g00006.1, Sme2.5_00434.1_g00014.1,
Sme2.5_00434.1_g00021.1, Sme2.5_00437.1_g00001.1, Sme2.5_00437.1_g00005.1, Sme2.5_00438.1_g00008.1, Sme2.5_00439.1_g00003.1, Sme2.5_00440.1_g00008.1, Sme2.5_00440.1_g00011.1, Sme2.5_00441.1_g00002.1, Sme2.5_00441.1_g00005.1, Sme2.5_00441.1_g00011.1, Sme2.5_00441.1_g00013.1, Sme2.5_00442.1_g00001.1, Sme2.5_00442.1_g00012.1, Sme2.5_00444.1_g00003.1, Sme2.5_00444.1_g00008.1, Sme2.5_00446.1_g00002.1, Sme2.5_00446.1_g00008.1, Sme2.5_00446.1_g00010.1, Sme2.5_00446.1_g00019.1, Sme2.5_00446.1_g00022.1, Sme2.5_00446.1_g00026.1, Sme2.5_00446.1_g00027.1, Sme2.5_00447.1_g00002.1, Sme2.5_00447.1_g00005.1, Sme2.5_00447.1_g00009.1,
Sme2.5_00448.1_g00015.1, Sme2.5_00449.1_g00015.1, Sme2.5_00450.1_g00007.1, Sme2.5_00451.1_g00002.1, Sme2.5_00451.1_g00004.1, Sme2.5_00451.1_g00007.1, Sme2.5_00452.1_g00014.1, Sme2.5_00455.1_g00009.1, Sme2.5_00455.1_g00010.1, Sme2.5_00455.1_g00014.1, Sme2.5_00456.1_g00003.1, Sme2.5_00456.1_g00004.1, Sme2.5_00456.1_g00009.1, Sme2.5_00456.1_g00010.1, Sme2.5_00457.1_g00006.1, Sme2.5_00457.1_g00008.1, Sme2.5_00457.1_g00012.1, Sme2.5_00457.1_g00013.1, Sme2.5_00458.1_g00012.1, Sme2.5_00458.1_g00013.1, Sme2.5_00460.1_g00009.1, Sme2.5_00460.1_g00011.1, Sme2.5_00461.1_g00003.1, Sme2.5_00461.1_g00006.1, Sme2.5_00461.1_g00009.1,
Sme2.5_00464.1_g00013.1, Sme2.5_00467.1_g00012.1, Sme2.5_00468.1_g00006.1, Sme2.5_00468.1_g00008.1, Sme2.5_00468.1_g00020.1, Sme2.5_00469.1_g00006.1, Sme2.5_00469.1_g00019.1, Sme2.5_00471.1_g00001.1, Sme2.5_00471.1_g00002.1, Sme2.5_00473.1_g00002.1, Sme2.5_00474.1_g00003.1, Sme2.5_00474.1_g00005.1, Sme2.5_00474.1_g00017.1, Sme2.5_00474.1_g00018.1, Sme2.5_00474.1_g00019.1, Sme2.5_00475.1_g00006.1, Sme2.5_00476.1_g00007.1, Sme2.5_00477.1_g00003.1, Sme2.5_00478.1_g00007.1, Sme2.5_00479.1_g00007.1, Sme2.5_00479.1_g00010.1, Sme2.5_00481.1_g00004.1, Sme2.5_00481.1_g00009.1, Sme2.5_00483.1_g00026.1, Sme2.5_00484.1_g00004.1,
Sme2.5_00484.1_g00009.1, Sme2.5_00484.1_g00010.1, Sme2.5_00485.1_g00012.1, Sme2.5_00486.1_g00008.1, Sme2.5_00487.1_g00003.1, Sme2.5_00488.1_g00011.1, Sme2.5_00488.1_g00025.1, Sme2.5_00488.1_g00026.1, Sme2.5_00488.1_g00028.1, Sme2.5_00490.1_g00007.1, Sme2.5_00491.1_g00013.1, Sme2.5_00492.1_g00002.1, Sme2.5_00493.1_g00001.1, Sme2.5_00495.1_g00004.1, Sme2.5_00495.1_g00006.1, Sme2.5_00496.1_g00007.1, Sme2.5_00497.1_g00002.1, Sme2.5_00497.1_g00013.1, Sme2.5_00498.1_g00004.1, Sme2.5_00498.1_g00011.1, Sme2.5_00499.1_g00002.1, Sme2.5_00499.1_g00004.1, Sme2.5_00499.1_g00008.1, Sme2.5_00502.1_g00012.1, Sme2.5_00504.1_g00001.1
